Regulon: Brast09G114100 targets
Species: Brachypodium stacei
Database: PlantRegMap
Method: promoter motif matches that lie in conserved elements or pass the FunTFBS conservation filter

Targets with a functional binding site (FunTFBS) (13):
Brast02G184400, Brast09G005100, Brast08G213000, Brast10G014700, Brast03G007200, Brast03G017500, Brast01G229500, Brast01G163900, Brast03G017600, Brast03G066700, Brast09G025200, Brast03G245100, Brast10G079500

Targets with a motif in a conserved element (32):
Brast01G037500, Brast01G142000, Brast01G244200, Brast01G355100, Brast01G374100, Brast02G050600, Brast02G053100, Brast02G072300, Brast02G079500, Brast02G084000, Brast02G131000, Brast02G145300, Brast02G210100, Brast02G342800, Brast02G392100, Brast03G018200, Brast03G021400, Brast04G059200, Brast05G149800, Brast05G210600, Brast05G269200, Brast05G296600, Brast06G074300, Brast06G152100, Brast08G133300,
Brast08G173600, Brast08G202100, Brast08G223400, Brast09G070000, Brast09G187200, Brast09G226400, Brast10G159900
